Path2Models BMID000000141011: Glycosylphosphatidylinositol(GPI)-anchor biosynthesis
Organism: Nasonia vitripennis
8 reactions and 9 genes.
The model assigns no subsystems; reactions are grouped by the KEGG pathway of their KEGG reaction, so a group may be only a fragment of its pathway. Arrows are two-way because the pipeline did not curate directions.

1. R05916_c (MNXR59963_i), EC 2.4.1.198
   UDP + MNXM9315 ⇌ UDP-N-acetyl-alpha-D-glucosamine(2-) + a 1-phosphatidyl-1D-myo-inositol  (intracellular)
   Genes: PIG-P

2. MNXR16366_i, EC 3.5.1.89
   H2O + MNXM9315 ⇌ acetate + MNXM7902  (intracellular)
   Genes: PIG-L

3. R05918_c (MNXR16367_i), EC 2.3.-.-
   CoA + MNXM9282 ⇌ MNXM7902 + palmitoyl-CoA  (intracellular)
   Genes: LOC100114576

4. MNXR36357_i
   Dolichyl phosphate + MNXM9266 ⇌ Dolichyl phosphate D-mannose + MNXM7903  (intracellular)
   Genes: PIG-Z

5. R05919_c (MNXR36236_i)
   Dolichyl phosphate + MNXM9293 ⇌ Dolichyl phosphate D-mannose + MNXM9282  (intracellular)
   Genes: PIG-X or PIG-M

6. MNXR60657_i
   sn-glycero-3-phosphoethanolamine zwitterion + MNXM7903 ⇌ MNXM13348 + 1,2-diacyl-sn-glycerol  (intracellular)
   Genes: PIG-O

7. MNXR59964_i, EC 2.7.-.-
   1,2-diacyl-sn-glycerol + MNXM9300 ⇌ sn-glycero-3-phosphoethanolamine zwitterion + MNXM9293  (intracellular)
   Genes: LOC100118617

8. MNXR59966_i, EC 2.7.-.-
   sn-glycero-3-phosphoethanolamine zwitterion + MNXM9331 ⇌ MNXM13363 + 1,2-diacyl-sn-glycerol  (intracellular)
   Genes: PIG-G